Pathway: Quorum sensing - Glaciihabitans sp. INWT7
KEGG pathway gln02024
Organism: Glaciihabitans sp. INWT7 (Prokaryotes > Bacteria > Actinomycetota > Glaciihabitans)
The steps and any description are KEGG's general ones. This genome's genes are matched to them by orthology.
Class: Cellular Processes > Cellular community - prokaryotes

[Interactions and regulation (reference wiring, genes placed by orthology)]
Succinate semialdehyde inhibits F1C58_12510 [blcR]/F1C58_12540 [blcR].

[Genes]
F1C58_08070: anthranilate synthase component I [K01657; EC 4.1.3.27]
F1C58_06635: 3-deoxy-7-phosphoheptulonate synthase class II [K01626; EC 2.5.1.54]
F1C58_08715: response regulator [K07667]
F1C58_12270: ABC transporter substrate-binding protein [K02055]
F1C58_12260: ABC transporter permease subunit [K02053]
F1C58_12265: ABC transporter permease [K02054]
F1C58_12255: ABC transporter ATP-binding protein [K02052]
F1C58_14015: amino acid ABC transporter substrate-binding protein [K01999]
F1C58_14010: ABC transporter substrate-binding protein [K01999]
F1C58_13990: branched-chain amino acid ABC transporter permease [K01997]
F1C58_13995: branched-chain amino acid ABC transporter permease [K01998]
F1C58_14000: ABC transporter ATP-binding protein [K01995]
F1C58_14005: ABC transporter ATP-binding protein [K01996]
F1C58_12510: IclR family transcriptional regulator [K20539]
F1C58_12540: IclR family transcriptional regulator [K20539]
F1C58_05650: tandem-95 repeat protein [K20276]
F1C58_11410: tandem-95 repeat protein [K20276]
F1C58_15305: tandem-95 repeat protein [K20276]
F1C58_06620: long-chain fatty acid--CoA ligase [K01897; EC 6.2.1.3]
F1C58_10630: AMP-binding protein [K01897; EC 6.2.1.3]
F1C58_12580: AMP-binding protein [K01897; EC 6.2.1.3]
F1C58_13070: long-chain fatty acid--CoA ligase [K01897; EC 6.2.1.3]
F1C58_08640: hypothetical protein [K01218; EC 3.2.1.78]
ribD (F1C58_02710): bifunctional diaminohydroxyphosphoribosylaminopyrimidine deaminase/5-amino-6-(5-phosphoribosylamino)uracil reductase RibD [K11752; EC 3.5.4.26, 1.1.1.193]
F1C58_13425: EamA-like transporter family protein [K09936]
F1C58_04150: ABC transporter substrate-binding protein [K02035]
F1C58_09005: peptide ABC transporter substrate-binding protein [K02035]
F1C58_09775: ABC transporter substrate-binding protein [K02035]
F1C58_09935: hypothetical protein [K02035]
F1C58_04155: ABC transporter permease [K02033]
F1C58_09000: ABC transporter permease [K02033]
F1C58_09780: ABC transporter permease [K02033]
F1C58_09910: ABC transporter permease [K02033]
F1C58_04160: ABC transporter permease [K02034]
F1C58_08995: ABC transporter permease [K02034]
F1C58_09785: ABC transporter permease [K02034]
F1C58_09915: ABC transporter permease [K02034]
F1C58_04165: ABC transporter ATP-binding protein [K02031]
F1C58_08990: ABC transporter ATP-binding protein [K02031]
F1C58_09790: ABC transporter ATP-binding protein [K02031]
F1C58_09920: ABC transporter ATP-binding protein [K02031]
F1C58_11975: ABC transporter ATP-binding protein [K02031]
F1C58_04170: ABC transporter ATP-binding protein [K02032]
F1C58_10785: YidC/Oxa1 family membrane protein insertase [K03217]
yidC (F1C58_16055): membrane protein insertase YidC [K03217]
secE (F1C58_01680): preprotein translocase subunit SecE [K03073]
secG (F1C58_07850): preprotein translocase subunit SecG [K03075]
secY (F1C58_14150): preprotein translocase subunit SecY [K03076]
yajC (F1C58_08305): preprotein translocase subunit YajC [K03210]
secA (F1C58_03235): preprotein translocase subunit SecA [K03070; EC 7.4.2.8]
ftsY (F1C58_11130): signal recognition particle-docking protein FtsY [K03110]
F1C58_11100: signal recognition particle protein [K03106; EC 3.6.5.4]
